Energy Metabolism in Nocardiopsis lucentensis DSM 44048
Subsystem of EMBL GEMs Nocardiopsis lucentensis DSM 44048, a genome-scale metabolic model of Nocardiopsis lucentensis DSM 44048. It holds 3 reactions and 5 genes.
The model file names no subsystems; reactions are grouped by the subsystem or pathway that their identifiers have in BiGG, VMH, KEGG or MetaCyc, so a group may be only a fragment of its pathway.

1. Menaquinone:FAD oxidoreductase
   Flavin adenine dinucleotide reduced + Menaquinone 8 → Flavin adenine dinucleotide oxidized + Menaquinol 8  (cytosol)
   Genes: WP_017598249.1 and WP_017598250.1 and WP_040691334.1

2. NAD:FAD oxidoreductase
   Flavin adenine dinucleotide reduced + 2 Nicotinamide adenine dinucleotide + Ferredoxin (reduced form 4:2) ⇌ Flavin adenine dinucleotide oxidized + 2 Nicotinamide adenine dinucleotide - reduced + Ferredoxin (oxidized form 4:2)  (cytosol)
   Genes: WP_017598249.1 and WP_017598250.1

3. NADH dehydrogenase
   3 H+ [cytosol] + Nicotinamide adenine dinucleotide - reduced [cytosol] + Ubiquinone [cytosol] → Nicotinamide adenine dinucleotide [cytosol] + 2 H+ [extracellular space] + Ubiquinol [cytosol]
   Genes: WP_017600103.1 or WP_017601916.1